A KEGG organism pathway
Organism: Dehalogenimonas etheniformans (Prokaryotes > Bacteria > Chloroflexota > Dehalogenimonas)
Projected from a reference pathway through KEGG orthologs, so not all of it need apply to this organism.
Only part of this genome's gene assignments is listed here.

[Reaction sequence 1]
1) Cob(II)yrinate a,c diamide => Adenosyl cobyrinate a,c diamide. 2 ATP + 2 Cob(II)yrinate a,c diamide + [Reduced NADPH---hemoprotein reductase] <=> 2 Triphosphate + 2 Adenosyl cobyrinate a,c diamide + [Oxidized NADPH---hemoprotein reductase] (R12184, EC 2.5.1.17). Catalysed by cob(I)alamin adenosyltransferase: HX448_02955, HX448_03455, cobO (HX448_04960), HX448_07310.
2) Adenosyl cobyrinate a,c diamide => Adenosyl cobyrinate hexaamide. Adenosyl cobyrinate a,c diamide + 4 L-Glutamine + 4 ATP + 4 H2O <=> Adenosyl cobyrinate hexaamide + 4 L-Glutamate + 4 Orthophosphate + 4 ADP (R05225, EC 6.3.5.10). Catalysed by adenosylcobyric acid synthase: HX448_06690.
3) Adenosyl cobyrinate hexaamide => Adenosyl cobinamide. ATP + Adenosyl cobyrinate hexaamide + (R)-1-Aminopropan-2-ol <=> ADP + Orthophosphate + Adenosyl cobinamide (R07302, EC 6.3.1.10). Catalysed by adenosylcobinamide-phosphate synthase: cobD (HX448_02960), cobD (HX448_03245), cobD (HX448_03460), HX448_06275.
4) Adenosyl cobinamide => Adenosyl cobinamide phosphate. Adenosyl cobinamide + ATP <=> Adenosyl cobinamide phosphate + ADP (R05221, EC 2.7.1.156). Catalysed by adenosylcobinamide kinase / adenosylcobinamide-phosphate guanylyltransferase: cobU (HX448_06240). Alternatively: Adenosyl cobinamide + GTP <=> Adenosyl cobinamide phosphate + GDP (R06558, EC 2.7.1.156). Catalysed by adenosylcobinamide kinase / adenosylcobinamide-phosphate guanylyltransferase: cobU.
Alternative to steps 3-4: Adenosyl cobyrinate hexaamide => Adenosyl cobinamide phosphate. Adenosyl cobyrinate hexaamide + D-1-Aminopropan-2-ol O-phosphate + ATP <=> Adenosyl cobinamide phosphate + ADP + Orthophosphate (R06529, EC 6.3.1.10). Catalysed by adenosylcobinamide-phosphate synthase: cobD, HX448_06275.
5) Adenosyl cobinamide phosphate => Adenosine-GDP-cobinamide. Adenosyl cobinamide phosphate + GTP <=> Adenosine-GDP-cobinamide + Diphosphate (R05222, EC 2.7.7.62). Catalysed by adenosylcobinamide kinase / adenosylcobinamide-phosphate guanylyltransferase: cobU.
6) New starting compound: Dimethylbenzimidazole => N1-(5-Phospho-alpha-D-ribosyl)-5,6-dimethylbenzimidazole. Nicotinate D-ribonucleotide + Dimethylbenzimidazole <=> Nicotinate + N1-(5-Phospho-alpha-D-ribosyl)-5,6-dimethylbenzimidazole + H+ (R04148, EC 2.4.2.21). Catalysed by nicotinate-nucleotide--dimethylbenzimidazole phosphoribosyltransferase: cobT (HX448_06255).
7) N1-(5-Phospho-alpha-D-ribosyl)-5,6-dimethylbenzimidazole => alpha-Ribazole. N1-(5-Phospho-alpha-D-ribosyl)-5,6-dimethylbenzimidazole + H2O <=> alpha-Ribazole + Orthophosphate (R04594, EC 3.1.3.73). Catalysed by alpha-ribazole phosphatase: HX448_06245.
8) Adenosine-GDP-cobinamide + alpha-Ribazole => Cobamide coenzyme. Cobamide coenzyme + GMP <=> Adenosine-GDP-cobinamide + alpha-Ribazole (R05223, EC 2.7.8.26). Catalysed by adenosylcobinamide-GDP ribazoletransferase: cobS (HX448_06250).

[Further reactions]
Cobalt-precorrin 7 => Cobalt-precorrin 8. Cobalt-precorrin 7 + S-Adenosyl-L-methionine <=> Cobalt-precorrin 8 + S-Adenosyl-L-homocysteine (R07775, EC 2.1.1.289). Catalysed by cobalt-precorrin-7 (C5)-methyltransferase: cbiE (HX448_03220), HX448_03255, cbiE (HX448_04955).
Cobyrinate => Cob(II)yrinate a,c diamide. Cobyrinate + 2 L-Glutamine + 2 ATP + 2 H2O <=> Cob(II)yrinate a,c diamide + 2 L-Glutamate + 2 ADP + 2 Orthophosphate (R05815, EC 6.3.5.11). Catalysed by cobyrinic acid a,c-diamide synthase: HX448_05810.
Hydrogenobyrinate => Hydrogenobyrinate a,c diamide. Hydrogenobyrinate + 2 L-Glutamine + 2 ATP + 2 H2O <=> Hydrogenobyrinate a,c diamide + 2 Orthophosphate + 2 L-Glutamate + 2 ADP (R05224, EC 6.3.5.9). Catalysed by cobyrinic acid a,c-diamide synthase: HX448_05810.
L-Glutamate => L-Glutamyl-tRNA(Glu). tRNA(Glu) + L-Glutamate + ATP <=> L-Glutamyl-tRNA(Glu) + Diphosphate + AMP (R05578, EC 6.1.1.17). Catalysed by glutamyl-tRNA synthetase: HX448_02445.
Uroporphyrinogen III => Coproporphyrinogen III. Uroporphyrinogen III <=> Coproporphyrinogen III + 4 CO2 (R03197, EC 4.1.1.37). Catalysed by uroporphyrinogen decarboxylase: HX448_05150.
Fe-coproporphyrin III => Heme. Fe-coproporphyrin III + 2 S-Adenosyl-L-methionine <=> Heme + 2 CO2 + 2 5'-Deoxyadenosine + 2 L-Methionine (R12002, EC 1.3.98.6). Catalysed by AdoMet-dependent heme synthase: HX448_08370.
Cob(I)yrinate a,c diamide => Adenosyl cobyrinate a,c diamide. Cob(I)yrinate a,c diamide + ATP <=> Adenosyl cobyrinate a,c diamide + Triphosphate (R05220, EC 2.5.1.17). Catalysed by cob(I)alamin adenosyltransferase: HX448_02955, HX448_03455, cobO, HX448_07310.
Uroporphyrinogen I => Coproporphyrinogen I. Uroporphyrinogen I <=> Coproporphyrinogen I + 4 CO2 (R04972, EC 4.1.1.37). Catalysed by uroporphyrinogen decarboxylase: HX448_05150.
Fe2+ => Fe3+. Oxygen + 4 Fe2+ + 4 H+ <=> 4 Fe3+ + 2 H2O (R00078, EC 1.16.3.1). Catalysed by bacterioferritin: bfr (HX448_02625).
Adenosyl cobinamide => Adenosyl cobyrinate hexaamide. Adenosyl cobyrinate hexaamide + (R)-1-Aminopropan-2-ol <=> Adenosyl cobinamide + H2O (R05226, EC 3.5.1.90). Catalysed by adenosylcobinamide hydrolase: HX448_08550.
Cob(I)alamin => Cobamide coenzyme. ATP + Cob(I)alamin <=> Triphosphate + Cobamide coenzyme (R01492, EC 2.5.1.17). Catalysed by cob(I)alamin adenosyltransferase: HX448_02955, HX448_03455, cobO, HX448_07310.
Cobinamide => Adenosyl cobinamide. ATP + Cobinamide <=> Triphosphate + Adenosyl cobinamide (R07268, EC 2.5.1.17). Catalysed by cob(I)alamin adenosyltransferase: HX448_02955, HX448_03455, cobO, HX448_07310.

This pathway is Porphyrin metabolism - Dehalogenimonas etheniformans.
KEGG pathway deth00860
Class: Metabolism > Metabolism of cofactors and vitamins

[Modules complete in this genome]
Cobalamin biosynthesis, cobyrinate a,c-diamide => cobalamin (M00122)
